Pathway: Integrated stress response (ISR) signaling pathway - Fructilactobacillus vespulae
KEGG pathway fvs04156
Organism: Fructilactobacillus vespulae (Prokaryotes > Bacteria > Bacilli > Fructilactobacillus)
Projected from a reference pathway through KEGG orthologs, so not all of it need apply to this organism.
Only part of this genome's gene assignments is listed here.
Class: Cellular Processes > Cell growth and death

[Genes]
* dnaK (R4B61_06130): molecular chaperone DnaK [K04043]
* groL (R4B61_07060): chaperonin GroEL [K04077; EC 5.6.1.7]
